Organism: Cenchrus purpureus
Source: MapMan bin assignment (PLAZA 5.0)

Plastidial pyruvate kinase (13):
GWHGAORA009526 GWHGAORA009561 GWHGAORA019143 GWHGAORA019994 GWHGAORA028398 GWHGAORA028423 GWHGAORA032188 GWHGAORA044231 GWHGAORA046869 GWHGAORA050574 GWHGAORA051463 GWHGAORA052713 GWHGAORA064857

Plastidial pyruvate dehydrogenase complex (15):
GWHGAORA018983, GWHGAORA020362, GWHGAORA064805, GWHGAORA034613, GWHGAORA050327, GWHGAORA064494, GWHGAORA002117, GWHGAORA065105, GWHGAORA040387, GWHGAORA039237, GWHGAORA040332, GWHGAORA036437, GWHGAORA008172, GWHGAORA002219, GWHGAORA020410

Plastidial synthetase (5):
GWHGAORA023846, GWHGAORA023132, GWHGAORA023145, GWHGAORA061547, GWHGAORA059281

Decarboxylase (2):
GWHGAORA008217, GWHGAORA064649

MapMan bin: Lipid metabolism > fatty acid biosynthesis > acetyl-CoA generation
Identifier: 5.1.2
Parent bin: Lipid metabolism > fatty acid biosynthesis
Child terms with annotated genes: Lipid metabolism > fatty acid biosynthesis > acetyl-CoA generation > plastidial pyruvate kinase (13); Lipid metabolism > fatty acid biosynthesis > acetyl-CoA generation > plastidial pyruvate dehydrogenase complex (15); Lipid metabolism > fatty acid biosynthesis > acetyl-CoA generation > plastidial acetyl-CoA synthetase (5); Lipid metabolism > fatty acid biosynthesis > acetyl-CoA generation > malonyl-CoA decarboxylase (2)
